Organism: Saccharomyces cerevisiae

Inferred computationally, by protein orthology, from the curated human pathway; names of forms and residue numbers follow that pathway's proteins.

Steps:

Step 1. SLC25A1 transports di-/tri-peptides and peptide-like drugs
H+ [extracellular region] + Di-peptides/tri-peptides [extracellular region] -> H+ [cytosol] + Di-peptides/tri-peptides [cytosol]
Catalysed by: PTR2 [plasma membrane], peptide:proton symporter activity
Where:
  Di-peptides/tri-peptides = any of dipeptide, tripeptide, ramipril
  dipeptide = dipeptide zwitterion
  ramipril = ramipril [Guide to Pharmacology:6339]
Evidence (PubMed): 25400580, 12905028, 23506874, 7896779, 9299407, 18713951

Members (1): PTR2

These steps make up the pathway: Proton/oligopeptide cotransporters
Reactome R-SCE-427975

Part of: SLC-mediated transport of oligopeptides

Evidence (PubMed): 12905028